Pantothenate and CoA biosynthesis - Marixanthomonas sp. SCSIO 43207
KEGG pathway marx00770
Organism: Marixanthomonas sp. SCSIO 43207 (Prokaryotes > Bacteria > Bacteroidota > Marixanthomonas)
Projected from a reference pathway through KEGG orthologs, so not all of it need apply to this organism.
Class: Metabolism > Metabolism of cofactors and vitamins

## Coenzyme A biosynthesis, pantothenate => CoA (module M00120, complete in this genome)
1. Pantothenate => D-4'-Phosphopantothenate. ATP + Pantothenate <=> ADP + D-4'-Phosphopantothenate (R03018, EC 2.7.1.33). Catalysed by type III pantothenate kinase: INR76_06580.
2. D-4'-Phosphopantothenate => (R)-4'-Phosphopantothenoyl-L-cysteine. CTP + D-4'-Phosphopantothenate + L-Cysteine <=> CMP + Diphosphate + (R)-4'-Phosphopantothenoyl-L-cysteine (R04231, EC 6.3.2.5). Catalysed by phosphopantothenoylcysteine decarboxylase / phosphopantothenate---cysteine ligase: coaBC (INR76_13840).
3. (R)-4'-Phosphopantothenoyl-L-cysteine => Pantetheine 4'-phosphate. (R)-4'-Phosphopantothenoyl-L-cysteine <=> Pantetheine 4'-phosphate + CO2 (R03269, EC 4.1.1.36). Catalysed by phosphopantothenoylcysteine decarboxylase / phosphopantothenate---cysteine ligase: coaBC.
4. Pantetheine 4'-phosphate <=> Dephospho-CoA. ATP + Pantetheine 4'-phosphate <=> Diphosphate + Dephospho-CoA (R03035, EC 2.7.7.3). Catalysed by pantetheine-phosphate adenylyltransferase: coaD (INR76_01050).
5. Dephospho-CoA => CoA. ATP + Dephospho-CoA <=> ADP + CoA (R00130, EC 2.7.1.24). Catalysed by dephospho-CoA kinase: INR76_13805.

## Pantothenate biosynthesis, valine/L-aspartate => pantothenate (module M00119, partly present)
1. L-Valine <=> 3-Methyl-2-oxobutanoic acid. L-Valine + 2-Oxoglutarate <=> 3-Methyl-2-oxobutanoic acid + L-Glutamate (R01214, EC 2.6.1.42). Catalysed by branched-chain amino acid aminotransferase: INR76_00560, INR76_03070, INR76_12115.
2. 3-Methyl-2-oxobutanoic acid => 2-Dehydropantoate. 5,10-Methylenetetrahydrofolate + 3-Methyl-2-oxobutanoic acid + H2O <=> Tetrahydrofolate + 2-Dehydropantoate (R01226, EC 2.1.2.11). Catalysed by 3-methyl-2-oxobutanoate hydroxymethyltransferase: panB (INR76_09590).
3. 2-Dehydropantoate <=> (R)-Pantoate. Reaction R02472. No gene is listed for this step.
4. New starting compound: L-Aspartate => beta-Alanine. L-Aspartate <=> beta-Alanine + CO2 (R00489, EC 4.1.1.11). Catalysed by aspartate 1-decarboxylase: INR76_03100.
5. (R)-Pantoate + beta-Alanine => Pantothenate. ATP + (R)-Pantoate + beta-Alanine <=> AMP + Diphosphate + Pantothenate (R02473, EC 6.3.2.1). Catalysed by pantoate--beta-alanine ligase: INR76_03095.

## Further reactions
3-Aminopropanal => beta-Alanine. 3-Aminopropanal + NAD+ + H2O <=> beta-Alanine + NADH + H+ (R00904, EC 1.2.1.3). Catalysed by aldehyde dehydrogenase (NAD+): INR76_09515.
CoA + Apo-[acyl-carrier protein] => Acyl-carrier protein + Adenosine 3',5'-bisphosphate. CoA + Apo-[acyl-carrier protein] <=> Adenosine 3',5'-bisphosphate + Acyl-carrier protein (R01625, EC 2.7.8.-). Catalysed by 4'-phosphopantetheinyl transferase: INR76_05580.
Acyl-carrier protein => Pantetheine 4'-phosphate + Apo-[acyl-carrier protein]. Acyl-carrier protein + H2O <=> Pantetheine 4'-phosphate + Apo-[acyl-carrier protein] (R01623, EC 3.1.4.14). Catalysed by acyl carrier protein phosphodiesterase: INR76_09755.
Pantetheine => Pantetheine 4'-phosphate. ATP + Pantetheine <=> ADP + Pantetheine 4'-phosphate (R02971, EC 2.7.1.33). Catalysed by type III pantothenate kinase: INR76_06580.
N-((R)-Pantothenoyl)-L-cysteine => (R)-4'-Phosphopantothenoyl-L-cysteine. ATP + N-((R)-Pantothenoyl)-L-cysteine <=> ADP + (R)-4'-Phosphopantothenoyl-L-cysteine (R04391, EC 2.7.1.33). Catalysed by type III pantothenate kinase: INR76_06580.

## Modules complete in this genome
Coenzyme A biosynthesis, pantothenate => CoA (M00120)
